Protein lipoylation via endogenous pathway in Amycolatopsis dendrobii

Class: Protein modification. Proteins placed by automatic annotation (unreviewed entries).

Sub-pathway: protein N(6)-(lipoyl)lysine from octanoyl-[acyl-carrier-protein]
Step 1 of 2: lipoyl(octanoyl) transferase (EC 2.3.1.181). Genes: lipB (H4281_44210, A0A7W3W7J4)
  octanoyl-[ACP] + L-lysyl-[protein] = N(6)-octanoyl-L-lysyl-[protein] + holo-[ACP] + H(+) [RHEA:17665]
